# Arginine and proline metabolism - Streptomyces olivoreticuli
KEGG pathway sov00330
Organism: Streptomyces olivoreticuli (Prokaryotes > Bacteria > Actinomycetota > Streptomyces)
The steps and any description are KEGG's general ones. This genome's genes are matched to them by orthology.
Class: Metabolism > Amino acid metabolism

[Proline metabolism (module M00972, complete in this genome)]
1) L-Ornithine <=> L-Glutamate 5-semialdehyde. L-Ornithine + 2-Oxoglutarate <=> L-Glutamate 5-semialdehyde + L-Glutamate (R00667, EC 2.6.1.13). Catalysed by ornithine--oxo-acid transaminase: QZH56_04750, rocD (QZH56_12500).
2) L-Glutamate 5-semialdehyde <=> (S)-1-Pyrroline-5-carboxylate. L-Glutamate 5-semialdehyde <=> (S)-1-Pyrroline-5-carboxylate + H2O (R03314). Non-enzymatic.
3) (S)-1-Pyrroline-5-carboxylate <=> L-Proline. L-Proline + NAD+ <=> (S)-1-Pyrroline-5-carboxylate + NADH + H+ (R01248, EC 1.5.1.2). Catalysed by pyrroline-5-carboxylate reductase: proC (QZH56_19390). Alternatively: L-Proline + NADP+ <=> (S)-1-Pyrroline-5-carboxylate + NADPH + H+ (R01251, EC 1.5.1.2). Catalysed by pyrroline-5-carboxylate reductase: proC.
4) L-Proline => (S)-1-Pyrroline-5-carboxylate. L-Proline + Quinone <=> (S)-1-Pyrroline-5-carboxylate + Hydroquinone (R01253, EC 1.5.5.2). Catalysed by proline dehydrogenase: QZH56_08895.

[Proline biosynthesis, glutamate => proline (module M00015, complete in this genome)]
1) L-Glutamate => L-Glutamyl 5-phosphate. ATP + L-Glutamate <=> ADP + L-Glutamyl 5-phosphate (R00239, EC 2.7.2.11). Catalysed by glutamate 5-kinase: proB (QZH56_24505).
2) L-Glutamyl 5-phosphate => L-Glutamate 5-semialdehyde. L-Glutamate 5-semialdehyde + Orthophosphate + NADP+ <=> L-Glutamyl 5-phosphate + NADPH + H+ (R03313, EC 1.2.1.41). Catalysed by glutamate-5-semialdehyde dehydrogenase: QZH56_24515.
3) L-Glutamate 5-semialdehyde <=> (S)-1-Pyrroline-5-carboxylate. L-Glutamate 5-semialdehyde <=> (S)-1-Pyrroline-5-carboxylate + H2O (R03314). Non-enzymatic.
4) (S)-1-Pyrroline-5-carboxylate <=> L-Proline. Reaction R01251 (proC), as in step 3 of module M00972.

[GABA biosynthesis, eukaryotes, putrescine => GABA (module M00135, complete in this genome)]
1) Putrescine => N-Acetylputrescine. Reaction R01156. No gene is listed for this step.
2) N-Acetylputrescine => N4-Acetylaminobutanal. N-Acetylputrescine + H2O + Oxygen <=> N4-Acetylaminobutanal + Ammonia + Hydrogen peroxide (R04025, EC 1.4.3.4). Catalysed by monoamine oxidase: QZH56_34525.
3) N4-Acetylaminobutanal => 4-Acetamidobutanoate. N4-Acetylaminobutanal + NAD+ + H2O <=> 4-Acetamidobutanoate + NADH + H+ (R05050, EC 1.2.1.3). Catalysed by aldehyde dehydrogenase (NAD+): QZH56_03015, QZH56_09130, QZH56_11980, QZH56_14950, QZH56_25790, QZH56_28745.
4) 4-Acetamidobutanoate => 4-Aminobutanoate. Reaction R01987. No gene is listed for this step.

[Further reactions]
* S-Adenosylmethioninamine + Putrescine => Spermidine. S-Adenosylmethioninamine + Putrescine <=> 5'-Methylthioadenosine + Spermidine (R01920, EC 2.5.1.16). Catalysed by spermidine synthase: QZH56_18790.
* L-Arginine <=> Guanidinoacetate. L-Arginine + Glycine <=> L-Ornithine + Guanidinoacetate (R00565, EC 2.1.4.1). Catalysed by glycine amidinotransferase: QZH56_01680.
* L-Glutamate 5-semialdehyde => L-Glutamate. L-Glutamate 5-semialdehyde + NADP+ + H2O <=> L-Glutamate + NADPH + H+ (R13148, EC 1.2.1.88). Catalysed by 1-pyrroline-5-carboxylate dehydrogenase: pruA (QZH56_08890).
* L-Arginine => L-Ornithine. L-Arginine + 2 H2O <=> L-Ornithine + CO2 + 2 Ammonia (R13308, EC 3.5.3.27). Catalysed by arginine dihydrolase: QZH56_26115.
* 4-Guanidinobutanamide => 4-Guanidinobutanoate. 4-Guanidinobutanamide + H2O <=> 4-Guanidinobutanoate + Ammonia (R03180, EC 3.5.1.4). Catalysed by amidase: QZH56_01785, QZH56_12255, QZH56_28760, QZH56_33790.
* 4-Aminobutanoate => 4-Guanidinobutanoate. L-Arginine + 4-Aminobutanoate <=> L-Ornithine + 4-Guanidinobutanoate (R01989, EC 2.1.4.1). Catalysed by glycine amidinotransferase: QZH56_01680.
* 4-Aminobutyraldehyde => 4-Aminobutanoate. 4-Aminobutyraldehyde + NADP+ + H2O <=> 4-Aminobutanoate + NADPH + H+ (R01986, EC 1.2.1.3). Catalysed by aldehyde dehydrogenase (NAD+): QZH56_03015, QZH56_09130, QZH56_11980, QZH56_14950, QZH56_25790, QZH56_28745.
* 4-Aminobutyraldehyde => 4-Aminobutanoate. 4-Aminobutyraldehyde + NAD+ + H2O <=> 4-Aminobutanoate + NADH + H+ (R02549, EC 1.2.1.3). Catalysed by aldehyde dehydrogenase (NAD+): QZH56_03015, QZH56_09130, QZH56_11980, QZH56_14950, QZH56_25790, QZH56_28745.
* Putrescine => N-Acetylputrescine. Acetyl-CoA + Putrescine <=> CoA + N-Acetylputrescine (R01154, EC 2.3.1.57). Catalysed by diamine N-acetyltransferase: QZH56_09350.
* Creatinine <=> Creatine. Creatinine + H2O <=> Creatine (R01884, EC 3.5.2.10). Catalysed by creatinine amidohydrolase: QZH56_05045.
* Creatinine => N-Methylhydantoin. Creatinine + H2O <=> N-Methylhydantoin + Ammonia (R02922, EC 3.5.4.21). Catalysed by cytosine/creatinine deaminase: QZH56_20005.
* L-Glutamate 5-semialdehyde => L-Glutamate. L-Glutamate 5-semialdehyde + NAD+ + H2O <=> L-Glutamate + NADH + H+ (R00245, EC 1.2.1.88). Catalysed by 1-pyrroline-5-carboxylate dehydrogenase: pruA.
* (S)-1-Pyrroline-5-carboxylate => L-Glutamate. (S)-1-Pyrroline-5-carboxylate + NAD+ + 2 H2O <=> L-Glutamate + NADH + H+ (R00707, EC 1.2.1.88). Catalysed by 1-pyrroline-5-carboxylate dehydrogenase: pruA.
* L-1-Pyrroline-3-hydroxy-5-carboxylate => Hydroxyproline. Hydroxyproline + NAD+ <=> L-1-Pyrroline-3-hydroxy-5-carboxylate + NADH + H+ (R03291, EC 1.5.1.2). Catalysed by pyrroline-5-carboxylate reductase: proC.
* L-1-Pyrroline-3-hydroxy-5-carboxylate => Hydroxyproline. Hydroxyproline + NADP+ <=> L-1-Pyrroline-3-hydroxy-5-carboxylate + NADPH + H+ (R03293, EC 1.5.1.2). Catalysed by pyrroline-5-carboxylate reductase: proC.
* L-4-Hydroxyglutamate semialdehyde => L-erythro-4-Hydroxyglutamate. L-erythro-4-Hydroxyglutamate + NADH + H+ <=> L-4-Hydroxyglutamate semialdehyde + NAD+ + H2O (R05051, EC 1.2.1.88). Catalysed by 1-pyrroline-5-carboxylate dehydrogenase: pruA.
* L-erythro-4-Hydroxyglutamate => (4R)-4-Hydroxy-2-oxoglutarate. L-erythro-4-Hydroxyglutamate + 2-Oxoglutarate <=> (4R)-4-Hydroxy-2-oxoglutarate + L-Glutamate (R05052, EC 2.6.1.1). Catalysed by aspartate aminotransferase: QZH56_20055.
* L-1-Pyrroline-3-hydroxy-5-carboxylate => L-erythro-4-Hydroxyglutamate. L-1-Pyrroline-3-hydroxy-5-carboxylate + NAD+ + 2 H2O <=> L-erythro-4-Hydroxyglutamate + NADH + H+ (R04444, EC 1.2.1.88). Catalysed by 1-pyrroline-5-carboxylate dehydrogenase: pruA.
* L-1-Pyrroline-3-hydroxy-5-carboxylate => L-erythro-4-Hydroxyglutamate. L-1-Pyrroline-3-hydroxy-5-carboxylate + NADP+ + 2 H2O <=> L-erythro-4-Hydroxyglutamate + NADPH + H+ (R04445, EC 1.2.1.88). Catalysed by 1-pyrroline-5-carboxylate dehydrogenase: pruA.

[Other genes on the map]
* speB (QZH56_10285): agmatinase [K25365; EC 3.5.3.7, 3.5.3.10]
* speB (QZH56_23510): agmatinase [K25365; EC 3.5.3.7, 3.5.3.10]

[Modules complete in this genome]
* GABA biosynthesis, eukaryotes, putrescine => GABA (M00135)
* Proline biosynthesis, glutamate => proline (M00015)
* Proline degradation, proline => glutamate (M00970)
* Proline metabolism (M00972)
